A/V-type ATP synthase in Atribacter laminatus RT761

Genome GCF_015775515.1 (Other_Bacteria); 7 of 8 orthologous groups present.

- NtpA, Archaeal/vacuolar-type H+-ATPase catalytic subunit A/Vma1 (COG1155; EC 7.1.2.2): RT761_RS10910 (WP_246465133.1, 594 aa)
- NtpB, Archaeal/vacuolar-type H+-ATPase subunit B/Vma2 (COG1156; EC 7.1.2.2): RT761_RS10915 (WP_218111456.1, 469 aa)
- NtpI, Archaeal/vacuolar-type H+-ATPase subunit I/STV1 (COG1269; EC 7.1.2.2): RT761_RS10885 (WP_218111450.1, 656 aa)
- NtpE, Archaeal/vacuolar-type H+-ATPase subunit E/Vma4 (COG1390; EC 7.1.2.2): RT761_RS10895 (WP_218111452.1, 197 aa)
- NtpD, Archaeal/vacuolar-type H+-ATPase subunit D/Vma8 (COG1394; EC 7.1.2.2): RT761_RS10920 (WP_218111457.1, 201 aa)
- NtpF, Archaeal/vacuolar-type H+-ATPase subunit F/Vma7 (COG1436; EC 7.1.2.2): RT761_RS10905 (WP_218111454.1, 109 aa)
- NtpC, Archaeal/vacuolar-type H+-ATPase subunit C/Vma6 (COG1527; EC 7.1.2.2): RT761_RS10900 (WP_218111453.1, 344 aa)
Not found in this genome: NtpH (COG2811)
